Organism: Photobacterium jeanii. Proteins placed by automatic annotation (unreviewed entries).

Sub-pathway: D-ribose 5-phosphate from D-ribulose 5-phosphate (non-oxidative stage)
Step 1 of 1: ribose-5-phosphate isomerase (EC 5.3.1.6). Genes: rpiA (A3K86_17460, A0A178K5M0)
  aldehydo-D-ribose 5-phosphate = D-ribulose 5-phosphate [RHEA:14657]

Sub-pathway: D-glyceraldehyde 3-phosphate and beta-D-fructose 6-phosphate from D-ribose 5-phosphate and D-xylulose 5-phosphate (non-oxidative stage)
Step 2 of 3: transaldolase (EC 2.2.1.2). Genes: tal (A3K86_17025, A0A178K7V5)
  D-sedoheptulose 7-phosphate + D-glyceraldehyde 3-phosphate = D-erythrose 4-phosphate + beta-D-fructose 6-phosphate [RHEA:17053]

Pathway: pentose phosphate pathway (carbohydrate degradation) in Photobacterium jeanii.
